Dilated cardiomyopathy - Vulpes lagopus (Arctic fox)
KEGG pathway vlg05414
Organism: Vulpes lagopus (Arctic fox) (Eukaryotes > Animals > Mammals > Carnivora)
Projected from a reference pathway through KEGG orthologs, so not all of it need apply to this organism.
Class: Human Diseases > Cardiovascular disease

Interactions and regulation (reference wiring, genes placed by orthology):
  Key: -> activation, -| inhibition, => induced expression, =| repressed expression, --- binding, -+- dissociation, ..> indirect effect, -/- lost interaction, ... state change.
  LAMA2/LAMA1 --- DAG1
  DAG1 --- DAG1
  DAG1 --- DMD; the complex of SGCD + SGCG/SGCZ + SGCB + SGCA/SGCE
  DMD --- ACTG1 group (ACTG1, ACTB, 121477556 [ACTB_G1], 121483270 [ACTB_G1])
  the complex of ITGA1 group (ITGA1, ITGA2, ITGA2B, ITGA3, ITGA4, ITGA5, ITGA6, ITGA7, ITGA8, ITGA9, ITGA10, ITGA11, ITGAV) + ITGB1 group (ITGB1, ITGB3, ITGB4, ITGB5, ITGB6, ITGB7, ITGB8) --- ACTG1 group
  SSPN --- the complex of SGCD + SGCG/SGCZ + SGCB + SGCA/SGCE
  CAV3 --- NOS1
  NOS1 --- the complex of SNTA1/SNTB1/SNTB2 + DTNA + DMD
  ADRB1 -> 121477898 [GNAS]/121477899 [GNAS]
  121477898 [GNAS]/121477899 [GNAS] -> ADCY1 group (ADCY1, ADCY2, ADCY3, ADCY4, ADCY5, ADCY6, ADCY7, ADCY8, ADCY9, 121492610 [ADCY1])
  ADCY1 group -> 3',5'-Cyclic AMP
  3',5'-Cyclic AMP -> PRKACB/PRKACA
  PRKACB/PRKACA -> CACNA1C group (CACNA1C, CACNA1D, CACNA1F, CACNA1S, CACNB1, CACNB2, CACNB4, CACNA2D1, CACNA2D2, CACNA2D3, CACNA2D4, CACNG1, CACNG2, CACNG3, CACNG4, CACNG5, CACNG6, CACNG7, CACNG8); RYR2 (phosphorylation)
  PRKACB/PRKACA -| PLN (phosphorylation)
  PLN -| ATP2A3/ATP2A2/ATP2A1
  TNNC1 --- TNNI3; TNNT2
  TNNT2 --- TNNI3; TPM1 group (TPM1, TPM2, TPM3, TPM4, 121476874 [TPM3], 121472573 [TPM4])
  TNNI3 --- ACTC1/121488685 [ACTC1]
  ACTC1/121488685 [ACTC1] --- TPM1 group; 121492896 [MYH6_7]/121492897 [MYH6_7]
  121492896 [MYH6_7]/121492897 [MYH6_7] --- MYL3; MYL2/121493338 [MYL2]
  MYBPC3 --- 121492896 [MYH6_7]/121492897 [MYH6_7]

Genes:
  TNF (121500453): tumor necrosis factor [K03156]
  ADRB1 (121484304): beta-1 adrenergic receptor [K04141]
  PRKACB (121486651): cAMP-dependent protein kinase catalytic subunit beta isoform X1 [K04345; EC 2.7.11.11]
  PRKACA (121495416): cAMP-dependent protein kinase catalytic subunit alpha [K04345; EC 2.7.11.11]
  121477898: guanine nucleotide-binding protein G(s) subunit alpha isoform X1 [K04632]
  121477899: neuroendocrine secretory protein 55 [K04632]
  CACNA1C (121479835): voltage-dependent L-type calcium channel subunit alpha-1C isoform X1 [K04850]
  CACNA1D (121494863): voltage-dependent L-type calcium channel subunit alpha-1D isoform X1 [K04851]
  CACNA1F (121483414): voltage-dependent L-type calcium channel subunit alpha-1F isoform X1 [K04853]
  CACNA1S (121493117): voltage-dependent L-type calcium channel subunit alpha-1S isoform X1 [K04857]
  CACNA2D1 (121471833): voltage-dependent calcium channel alpha-2/delta-1 [K04858]
  CACNA2D2 (121494622): voltage-dependent calcium channel alpha-2/delta-2 [K04859]
  CACNA2D3 (121495293): voltage-dependent calcium channel alpha-2/delta-3 [K04860]
  CACNA2D4 (121480394): voltage-dependent calcium channel alpha-2/delta-4 [K04861]
  CACNB1 (121473900): voltage-dependent calcium channel beta-1 [K04862]
  CACNB2 (121497843): voltage-dependent calcium channel beta-2 [K04863]
  CACNB4 (121482149): voltage-dependent calcium channel beta-4 [K04865]
  CACNG1 (121472581): voltage-dependent calcium channel gamma-1 [K04866]
  CACNG2 (121491434): voltage-dependent calcium channel gamma-2 [K04867]
  CACNG3 (121487741): voltage-dependent calcium channel gamma-3 [K04868]
  CACNG4 (121472688): voltage-dependent calcium channel gamma-4 [K04869]
  CACNG5 (121473537): voltage-dependent calcium channel gamma-5 [K04870]
  CACNG6 (121480536): voltage-dependent calcium channel gamma-6 [K04871]
  CACNG7 (121481170): voltage-dependent calcium channel gamma-7 [K04872]
  CACNG8 (121485069): voltage-dependent calcium channel gamma-8 [K04873]
  RYR2 (121486536): ryanodine receptor 2 isoform X1 [K04962]
  IGF1 (121481162): insulin-like growth factor I isoform X1 [K05459]
  LAMA2 (121480664): laminin subunit alpha-2 isoform X1 [K05637]
  LAMA1 (121495728): laminin subunit alpha-1 [K05637]
  ACTG1 (121473578): actin, cytoplasmic 2 [K05692]
  121477556: actin, cytoplasmic 2-like [K05692]
  121483270: actin, cytoplasmic 1 [K05692]
  ACTB (121487542): actin, cytoplasmic 1 [K05692]
  ITGB1 (121497152): integrin beta-1 isoform X1 [K05719]
  SLC8A2 (121485124): sodium/calcium exchanger 2 [K05849]
  SLC8A1 (121491397): sodium/calcium exchanger 1 isoform X1 [K05849]
  SLC8A3 (121493721): sodium/calcium exchanger 3 isoform X1 [K05849]
  PLN (121484041): phospholamban [K05852]
  ATP2A3 (121473526): sarcoplasmic/endoplasmic reticulum calcium ATPase 3 isoform X1 [K05853; EC 7.2.2.10]
  ATP2A2 (121475557): sarcoplasmic/endoplasmic reticulum calcium ATPase 2 [K05853; EC 7.2.2.10]
  ATP2A1 (121486620): sarcoplasmic/endoplasmic reticulum calcium ATPase 1 [K05853; EC 7.2.2.10]
  TNNC1 (121494213): troponin C, slow skeletal and cardiac muscles [K05865]
  DAG1 (121494501): dystroglycan 1 [K06265]
  ITGA2B (121472806): integrin alpha-IIb isoform X1 [K06476]
  ITGA1 (121486730): integrin alpha-1 isoform X1 [K06480]
  ITGA2 (121486855): integrin alpha-2 [K06481]
  ITGA3 (121473441): integrin alpha-3 [K06482]
  ITGA4 (121471988): integrin alpha-4 [K06483]
  ITGA5 (121479922): integrin alpha-5 [K06484]
  ITGA6 (121501705): integrin alpha-6 isoform X1 [K06485]
  ITGAV (121501614): integrin alpha-V isoform X1 [K06487]
  ITGB3 (121473834): integrin beta-3 isoform X1 [K06493]
  ITGB4 (121473356): integrin beta-4 isoform X1 [K06525]
  ITGA7 (121490880): LOW QUALITY PROTEIN: integrin alpha-7 [K06583]
  ITGA8 (121497862): integrin alpha-8 [K06584]
  ITGA9 (121478620): integrin alpha-9 isoform X1 [K06585]
  ITGA10 (121491109): integrin alpha-10 isoform X1 [K06586]
  ITGA11 (121485754): integrin alpha-11 [K06587]
  ITGB5 (121499625): integrin beta-5 isoform X1 [K06588]
  ITGB6 (121471938): integrin beta-6 isoform X1 [K06589]
  ITGB7 (121479976): integrin beta-7 isoform X1 [K06590]
  ITGB8 (121474509): integrin beta-8 isoform X1 [K06591]
  DES (121480780): desmin [K07610]
  ADCY1 (121490100): adenylate cyclase type 1 [K08041; EC 4.6.1.1]
  121492610: LOW QUALITY PROTEIN: adenylate cyclase type 1-like [K08041; EC 4.6.1.1]
  ADCY2 (121477531): adenylate cyclase type 2 [K08042; EC 4.6.1.1]
  ADCY3 (121491160): adenylate cyclase type 3 [K08043; EC 4.6.1.1]
  ADCY4 (121493259): adenylate cyclase type 4 isoform X1 [K08044; EC 4.6.1.1]
  ADCY5 (121501047): adenylate cyclase type 5 isoform X1 [K08045; EC 4.6.1.1]
  ADCY6 (121479760): adenylate cyclase type 6 isoform X1 [K08046; EC 4.6.1.1]
  ADCY7 (121497930): adenylate cyclase type 7 isoform X1 [K08047; EC 4.6.1.1]
  ADCY8 (121498514): adenylate cyclase type 8 isoform X1 [K08048; EC 4.6.1.1]
  ADCY9 (121486234): adenylate cyclase type 9 [K08049; EC 4.6.1.1]
  121476874: LOW QUALITY PROTEIN: tropomyosin alpha-3 chain-like [K09290]
  TPM3 (121484774): tropomyosin alpha-3 chain isoform X1 [K09290]
  AGT (121488092): angiotensinogen [K09821]
  MYL2 (121475789): myosin regulatory light chain 2, ventricular/cardiac muscle isoform [K10351]
  121493338: myosin regulatory light chain 2, ventricular/cardiac muscle isoform-like [K10351]
  DMD (121483096): dystrophin isoform X1 [K10366]
  TPM1 (121480352): tropomyosin alpha-1 chain isoform X1 [K10373]
  TPM2 (121494427): tropomyosin beta chain isoform X1 [K10374]
  121472573: tropomyosin alpha-4 chain-like [K10375]
  TPM4 (121495369): tropomyosin alpha-4 chain isoform X1 [K10375]
  TNNI3 (121484903): troponin I, cardiac muscle [K12044]
  TNNT2 (121496190): troponin T, cardiac muscle isoform X1 [K12045]
  ACTC1 (121484876): actin, alpha cardiac muscle 1 [K12314]
  121488685: actin, alpha skeletal muscle [K12314]
  SGCD (121486502): delta-sarcoglycan [K12563]
  SGCG (121496820): gamma-sarcoglycan [K12564]
  SGCA (121473960): alpha-sarcoglycan [K12565]
  SGCB (121473410): beta-sarcoglycan [K12566]
  121501618: titin-like isoform X1 [K12567; EC 2.7.11.1]
  MYBPC3 (121472215): myosin-binding protein C, cardiac-type [K12568]
  EMD (121482300): emerin [K12569]
  LMNA (121494946): lamin [K12641]
  MYL3 (121496293): myosin light chain 3 [K12749]
  CAV3 (121496241): caveolin 3 [K12959]
  NOS1 (121475796): nitric oxide synthase, brain isoform X1 [K13240; EC 1.14.13.39]
  TGFB1 (121485274): transforming growth factor beta-1 proprotein isoform X1 [K13375]
  TGFB2 (121471376): transforming growth factor beta-2 proprotein isoform X1 [K13376]
  TGFB3 (121493196): transforming growth factor beta-3 proprotein [K13377]
  121492896: myosin-6 [K17751]
  121492897: myosin-7 [K17751]
  SSPN (121479979): sarcospan [K22194]
  SNTA1 (121478327): alpha-syntrophin [K24063]
  SNTB1 (121498899): beta-syntrophin [K24064]
  SNTB2 (121499908): beta-syntrophin [K24064]
  DTNA (121485806): dystrobrevin alpha [K26998]
  SGCE (121474844): epsilon-sarcoglycan [K27061]
  SGCZ (121489744): zeta-sarcoglycan [K27062]
